A KEGG organism pathway
Organism: Xiashengella succiniciproducens (Prokaryotes > Bacteria > Bacteroidota > Xiashengella)
The steps and any description are KEGG's general ones. This genome's genes are matched to them by orthology.

Genes
* M9189_08475: TolC family protein [K12340]
* M9189_10165: TolC family protein [K12340]
* M9189_12775: TolC family protein [K12340]
* secDF (M9189_11325): protein translocase subunit SecDF [K12257]
* secE (M9189_08875): preprotein translocase subunit SecE [K03073]
* secG (M9189_11905): preprotein translocase subunit SecG [K03075]
* secY (M9189_02770): preprotein translocase subunit SecY [K03076]
* yajC (M9189_08055): preprotein translocase subunit YajC [K03210]
* yidC (M9189_08820): membrane protein insertase YidC [K03217]
* secA (M9189_07135): preprotein translocase subunit SecA [K03070; EC 7.4.2.8]
* ftsY (M9189_07165): signal recognition particle-docking protein FtsY [K03110]
* ffh (M9189_06985): signal recognition particle protein [K03106; EC 3.6.5.4]
* M9189_11315: twin-arginine translocase TatA/TatE family subunit [K03116]
* tatA (M9189_12065): twin-arginine translocase TatA/TatE family subunit [K03116]
* tatC (M9189_01540): twin-arginine translocase subunit TatC [K03118]

Name of this pathway: Bacterial secretion system - Xiashengella succiniciproducens
KEGG pathway alkq03070
Class: Environmental Information Processing > Membrane transport
